# Protein modification > phosphorylation > protein serine/threonine phosphatase superfamily > PPM/PP2C Mn/Mg-dependent phosphatase families > clade G phosphatase (DBP)

Organism: Durio zibethinus
Source: MapMan bin assignment (PLAZA 5.0)

Genes assigned to this bin (12):
Duzib093G0246 Duzib133G1466 Duzib151G0259 Duzib168G0104 Duzib168G1398 Duzib138G1173 Duzib150G1596 Duzib041G0119 Duzib212G0354 Duzib211G0469 Duzib187G0354 Duzib147G0930

Identifier: 18.4.25.2.7
Parent bin: Protein modification > phosphorylation > protein serine/threonine phosphatase superfamily > PPM/PP2C Mn/Mg-dependent phosphatase families
